# Vancomycin resistance - Chryseobacterium joostei
KEGG pathway cjt01502
Organism: Chryseobacterium joostei (Prokaryotes > Bacteria > Bacteroidota > Chryseobacterium)
Projected from a reference pathway through KEGG orthologs, so not all of it need apply to this organism.
Class: Human Diseases > Drug resistance: antimicrobial

Genes
  EG359_18340: D-alanine--D-alanine ligase [K01921; EC 6.3.2.4]
  EG359_14710: bifunctional UDP-N-acetylmuramoyl-tripeptide:D-alanyl-D-alanine ligase/alanine racemase [K01798; EC 5.1.1.1, 6.3.2.10]
  murF (EG359_07990): UDP-N-acetylmuramoyl-tripeptide--D-alanyl-D-alanine ligase [K01929; EC 6.3.2.10]
  EG359_14240: phospho-N-acetylmuramoyl-pentapeptide-transferase [K01000; EC 2.7.8.13]
  murG (EG359_14255): undecaprenyldiphospho-muramoylpentapeptide beta-N-acetylglucosaminyltransferase [K02563; EC 2.4.1.227]
  EG359_11515: vancomycin B-type resistance protein [K18346]
